Bv1_001030_strk targets
Beta vulgaris, PlantRegMap

Method: promoter scan with the factor's binding motif, no further support

Genes with the motif in their promoter (234):
Bv4_082900_annc, Bv7_169580_cszx, Bv_019571z1213, Bv4_083270_nzpy, Bv8_183190_acmh, Bv5_099010_aoje, Bv4_092160_nehd, Bv9_221540_dxpk, Bv2_038690_dqpw, Bv7_168480_ojty, Bv4_092470_rhio, Bv_023681z1993, Bv6_146590_knhj, Bv9_208070_dqix, Bv_038441z6442, Bv_042081z8395, Bv9_222900_shxa, Bv5_124520_yqfi, Bv3_070651z932, Bv_021821z1594, Bv_020861z1416, Bv4_078820_uxmc, Bv1_012991z140, Bv4_082801z993, Bv6_156500_ymir,
Bv8_191010_kuof, Bv3_067010_nsjf, Bv6_151570_ymdg, Bv_037551z6015, Bv8_187600_imqg, Bv5_114071z1617, Bv_021610_fqgt, Bv4_086040_soto, Bv2_043880_ujjj, Bv2_037220_qwyk, Bv7_169690_ayhu, Bv6_156311z2251, Bv7_175190_pdhi, Bv2_040280_gzep, Bv_011900_rnqh, Bv8_199790_stmg, Bv9_205350_tnse, Bv2_046440_attt, Bv6_136411z1823, Bv4_096241z1272, Bv9_205300_owdw, Bv8_181670_iegn, Bv_040491z7410, Bv8_188190_ddrj, Bv7_177350_yaxh,
Bv6_143340_mzga, Bv2_034250_icdi, Bv5_100740_hrph, Bv6_145220_fdfu, Bv_039111z6709, Bv6_136410_nzix, Bv_018861z1012, Bv_039291z6796, Bv2_045820_aocr, Bv7_164700_dmzc, Bv1_002970_spiz, Bv2_047611z670, Bv_027060_oykz, Bv4_077530_rzzk, Bv_041321z7867, Bv_038000_uywj, Bv_029611z3301, Bv2_045730_szwa, Bv6_144820_xyqy, Bv_003450_iwad, Bv6_130530_chnx, Bv4_085770_injk, Bv9_210850_jrhz, Bv4_084250_qiyn, Bv_027011z2667,
Bv1_021470_nnqf, Bv6_132580_zkyr, Bv9_211050_wuax, Bv_032561z4118, Bv_040581z7469, Bv7_170040_shyp, Bv3_056370_ggtx, Bv_035841z5297, Bv_032411z4080, Bv_042011z8328, Bv_028831z3089, Bv_033001z4297, Bv4_089290_ntut, Bv_022301z1710, Bv2_027930_thkq, Bv8_191450_rzyi, Bv1_010730_neta, Bv_033311z4417, Bv8_198700_cssz, Bv7_167140_uxow, Bv2_037860_oedg, Bv1_022810_gdac, Bv5_116630_kkzn, Bv_008461z262, Bv4_091080_gehh,
Bv_016431z601, Bv8_191420_wixg, Bv8_198460_uzsa, Bv_026201z2485, Bv5_105390_rkte, Bv1_011590_ipqq, Bv_031301z3777, Bv5_113370_prre, Bv7_164200_gksn, Bv3_053720_asdi, Bv5_123370_phyi, Bv2_026160_ayrg, Bv6_142891z1988, Bv_040601z7494, Bv6_145690_mtzt, Bv8_188470_mdnw, Bv1_008230_xjsc, Bv7_164090_efhj, Bv1_019920_trsy, Bv7_171550_gsdo, Bv3_069360_rfup, Bv2_045540_irrp, Bv4_088880_tsih, Bv_018781z1000, Bv5_100480_xcnx,
Bv1_013151z153, Bv9_210460_fsmg, Bv1_015281z225, Bv_042691z8885, Bv_027571z2806, Bv7_156840_zgkr, Bv_042861z9026, Bv2_047611z669, Bv5_117930_yyeh, Bv6_145890_wiyw, Bv4_096780_know, Bv4_097100_oxei, Bv6_156250_majo, Bv6_140900_ptsg, Bv6_129080_jdpk, Bv7_168680_oihj, Bv3_059381z757, Bv7_177381z2630, Bv_009281z281, Bv_039391z6860, Bv5_119490_sxrk, Bv8_185190_wyik, Bv_041061z7736, Bv_042201z8521, Bv6_139331z1867,
Bv9_203330_dsgs, Bv_022960_ycrf, Bv_036241z5460, Bv8_200450_egkz, Bv4_091640_jzzg, Bv8_186690_yagj, Bv_032871z4260, Bv2_046370_tfke, Bv9_206930_ritx, Bv7_168630_qqtf, Bv6_142980_tift, Bv4_086881z1099, Bv5_114870_kdec, Bv2_041360_ykue, Bv7_158860_qnea, Bv3_065490_nptx, Bv3_059930_rpsg, Bv_027571z2808, Bv4_095290_dcnm, Bv5_126120_rcrk, Bv1_003700_qagh, Bv_027451z2780, Bv_042331z8605, Bv4_072450_sdhp, Bv_028851z3105,
Bv9_226060_iqrz, Bv4_075980_knjf, Bv1_012401z111, Bv2_046420_aqcr, Bv9_210010_fiwa, Bv8_187690_rjam, Bv8_197630_nuix, Bv3_064510_cuhj, Bv2_044280_awpc, Bv9_208410_gzqk, Bv2_045660_ctpn, Bv5_118400_mdpi, Bv_036901z5727, Bv8_197400_guce, Bv2_028640_xrtg, Bv1_009140_xuem, Bv8_195580_xtko, Bv4_081450_rxey, Bv_036211z5437, Bv_009290_qcyw, Bv5_108130_dhpc, Bv7_169040_aetj, Bv9_226070_mwyp, Bv1_010430_zhxn, Bv2_042960_jgtx,
Bv7_161151z2314, Bv5_113490_ycep, Bv3_060510_yqpc, Bv2_046550_fooj, Bv_027201z2719, Bv9_204990_pdpo, Bv2_029750_ztui, Bv_034690_xgji, Bv2_041620_nrqj, Bv5_110430_foay, Bv4_092420_gomr, Bv7_167330_wpyy, Bv3_063730_eems, Bv9_208000_fcya, Bv3_063860_wxwc, Bv7_169880_pwtf, Bv_035801z5259, Bv_032711z4187, Bv7_159230_gdfc, Bv_040731z7548, Bv_026651z2591, Bv3_059920_wfuy, Bv_041631z8047, Bv5_102090_htxw, Bv2_027570_tsdo,
Bv_010701z323, Bv3_053670_mwry, Bv_033181z4353, Bv1_012720_ifuq, Bv6_134431z1816, Bv9_214430_ofui, Bv_032411z4077, Bv_021780_zfpp, Bv_033931z4613
